UMP biosynthesis via de novo pathway in Catellicoccus marimammalium M35/04/3

Class: Pyrimidine metabolism. Proteins placed by automatic annotation (unreviewed entries).

Sub-pathway: (S)-dihydroorotate from bicarbonate
Step 2 of 3: aspartate carbamoyltransferase (EC 2.1.3.2). Genes: pyrB (C683_0328, K8ZC17)
  carbamoyl phosphate + L-aspartate = N-carbamoyl-L-aspartate + phosphate + H(+) [RHEA:20013]
Step 3 of 3: dihydroorotase (EC 3.5.2.3). Genes: pyrC (C683_0327, K8ZPT4)
  (S)-dihydroorotate + H2O = N-carbamoyl-L-aspartate + H(+) [RHEA:24296]

Sub-pathway: orotate from (S)-dihydroorotate (NAD(+) route)
Step 1 of 1: dihydroorotate dehydrogenase (NAD(+)) (EC 1.3.1.14). Genes: pyrD (C683_0325, K8Z983)
  (S)-dihydroorotate + NAD(+) = orotate + NADH + H(+) [RHEA:13513]
  (S)-dihydroorotate + A = orotate + AH2 [RHEA:18073]

Sub-pathway: UMP from orotate
Step 1 of 2: orotate phosphoribosyltransferase (EC 2.4.2.10). Genes: pyrE (C683_0323, K8ZC11)
  orotidine 5'-phosphate + diphosphate = orotate + 5-phospho-alpha-D-ribose 1-diphosphate [RHEA:10380]
Step 2 of 2: orotidine-5'-phosphate decarboxylase (EC 4.1.1.23). Genes: pyrF (C683_0324, K8ZM21)
  orotidine 5'-phosphate + H(+) = UMP + CO2 [RHEA:11596]

Not placed at a step:
Other members. Genes: pyrK (C683_0326, K8Z9N4)
